Proteasomal Pup-dependent pathway in Pseudonocardia petroleophila

Class: Protein degradation. Proteins placed by automatic annotation (unreviewed entries).

Other members. Genes: pup (H6H00_23665, A0A7G7MEC9), prcB (H6H00_23670, A0A7G7MED0), prcA (H6H00_23675, A0A7G7MED1), pafA (H6H00_23700, A0A7G7MED4)
